A KEGG organism pathway
Organism: Acinetobacter venetianus (Prokaryotes > Bacteria > other Gammaproteobacteria > Acinetobacter)
The steps and any description are KEGG's general ones. This genome's genes are matched to them by orthology.
Only part of this genome's gene assignments is listed here.

[Reaction sequence 1 (genes listed for only part of it)]
Step 1: 2-Oxoglutarate + Enzyme N6-(lipoyl)lysine => [Dihydrolipoyllysine-residue succinyltransferase] S-succinyldihydrolipoyllysine. Reaction R00621 then R03316 or R01700.
Step 2: [Dihydrolipoyllysine-residue succinyltransferase] S-succinyldihydrolipoyllysine <=> Succinyl-CoA + Enzyme N6-(dihydrolipoyl)lysine. Succinyl-CoA + Enzyme N6-(dihydrolipoyl)lysine <=> CoA + [Dihydrolipoyllysine-residue succinyltransferase] S-succinyldihydrolipoyllysine (R02570, EC 2.3.1.61). Catalysed by 2-oxoglutarate dehydrogenase E2 component (dihydrolipoamide succinyltransferase): odhB (HWI77_04015).
Step 3: Enzyme N6-(dihydrolipoyl)lysine <=> Enzyme N6-(lipoyl)lysine. Enzyme N6-(dihydrolipoyl)lysine + NAD+ <=> Enzyme N6-(lipoyl)lysine + NADH + H+ (R07618, EC 1.8.1.4). Catalysed by dihydrolipoyl dehydrogenase: lpdA (HWI77_04020), lpdA (HWI77_10690).
Step 4: Succinyl-CoA <=> Succinate. ATP + Succinate + CoA <=> ADP + Orthophosphate + Succinyl-CoA (R00405, EC 6.2.1.5). Catalysed by succinyl-CoA synthetase alpha subunit: sucD (HWI77_04030); succinyl-CoA synthetase beta subunit: sucC (HWI77_04025).
Step 5: Succinate <=> Fumarate. Quinone + Succinate <=> Hydroquinone + Fumarate (R02164, EC 1.3.5.1). Catalysed by succinate dehydrogenase flavoprotein subunit: HWI77_04000; succinate dehydrogenase iron-sulfur subunit: HWI77_04005; succinate dehydrogenase cytochrome b subunit: sdhC (HWI77_03990); succinate dehydrogenase membrane anchor subunit: sdhD (HWI77_03995).
Step 6: Fumarate <=> (S)-Malate. (S)-Malate <=> Fumarate + H2O (R01082, EC 4.2.1.2). Catalysed by fumarate hydratase, class II: fumC (HWI77_07525).
Step 7: (S)-Malate => Oxaloacetate. (S)-Malate + NAD+ <=> Oxaloacetate + NADH + H+ (R00342, EC 1.1.1.37). Catalysed by malate dehydrogenase: HWI77_14515. Alternatively: (S)-Malate + Quinone <=> Oxaloacetate + Hydroquinone (R00361, EC 1.1.5.4). Catalysed by malate dehydrogenase (quinone): mqo (HWI77_13480), mqo (HWI77_18385).

[Reaction sequence 2]
Step 1: Pyruvate + Thiamin diphosphate => 2-(alpha-Hydroxyethyl)thiamine diphosphate. Pyruvate + Thiamin diphosphate <=> 2-(alpha-Hydroxyethyl)thiamine diphosphate + CO2 (R00014, EC 1.2.4.1). Catalysed by pyruvate dehydrogenase E1 component: aceE (HWI77_00690).
Step 2: 2-(alpha-Hydroxyethyl)thiamine diphosphate + Enzyme N6-(lipoyl)lysine <=> [Dihydrolipoyllysine-residue acetyltransferase] S-acetyldihydrolipoyllysine + Thiamin diphosphate (R03270, EC 1.2.4.1). Catalysed by pyruvate dehydrogenase E1 component: aceE.
Step 3: [Dihydrolipoyllysine-residue acetyltransferase] S-acetyldihydrolipoyllysine <=> Acetyl-CoA + Enzyme N6-(dihydrolipoyl)lysine. Acetyl-CoA + Enzyme N6-(dihydrolipoyl)lysine <=> CoA + [Dihydrolipoyllysine-residue acetyltransferase] S-acetyldihydrolipoyllysine (R02569, EC 2.3.1.12). Catalysed by pyruvate dehydrogenase E2 component (dihydrolipoyllysine-residue acetyltransferase): HWI77_00695, HWI77_10695.
* Alternative to steps 1-3: Pyruvate => Acetyl-CoA. Pyruvate + CoA + NAD+ <=> Acetyl-CoA + CO2 + NADH + H+ (R00209, EC 1.2.1.104). Catalysed by pyruvate dehydrogenase E1 component: aceE; dihydrolipoyl dehydrogenase: lpdA; pyruvate dehydrogenase E2 component (dihydrolipoyllysine-residue acetyltransferase): HWI77_00695, HWI77_10695.
Step 4: Enzyme N6-(dihydrolipoyl)lysine <=> Enzyme N6-(lipoyl)lysine. Reaction R07618 (lpdA), as in step 3 of reaction sequence 1.

[Reaction sequence 3 (genes listed for only part of it)]
Step 1: Oxaloacetate + Acetyl-CoA <=> Citrate. Citrate + CoA <=> Acetyl-CoA + H2O + Oxaloacetate (R00351, EC 2.3.3.1, 2.3.3.5). Catalysed by citrate synthase: gltA (HWI77_03985); 2-methylcitrate synthase: prpC (HWI77_16480).
Step 2: Citrate <=> Isocitrate. Citrate <=> cis-Aconitate + H2O (R01325, EC 4.2.1.3). Catalysed by aconitate hydratase: acnA (HWI77_14140); aconitate hydratase 2 / 2-methylisocitrate dehydratase: HWI77_09285. Then: Isocitrate <=> cis-Aconitate + H2O (R01900, EC 4.2.1.3). Catalysed by aconitate hydratase: acnA; aconitate hydratase 2 / 2-methylisocitrate dehydratase: HWI77_09285. Alternatively: Citrate <=> Isocitrate (R01324, EC 4.2.1.3). Catalysed by aconitate hydratase: acnA; aconitate hydratase 2 / 2-methylisocitrate dehydratase: HWI77_09285.
Step 3: Isocitrate => 2-Oxoglutarate. Reaction R01899 then R00268 or R00267 or R00709.

[Further reactions]
* Oxaloacetate => Phosphoenolpyruvate. GTP + Oxaloacetate <=> GDP + Phosphoenolpyruvate + CO2 (R00431, EC 4.1.1.32). Catalysed by phosphoenolpyruvate carboxykinase (GTP): HWI77_04455.
* Oxaloacetate => Phosphoenolpyruvate. ITP + Oxaloacetate <=> IDP + Phosphoenolpyruvate + CO2 (R00726, EC 4.1.1.32). Catalysed by phosphoenolpyruvate carboxykinase (GTP): HWI77_04455.

This pathway is Citrate cycle (TCA cycle) - Acinetobacter venetianus.
KEGG pathway avz00020
Class: Metabolism > Carbohydrate metabolism

[Modules complete in this genome]
* Citrate cycle, first carbon oxidation, oxaloacetate => 2-oxoglutarate (M00010)
* Citrate cycle, second carbon oxidation, 2-oxoglutarate => oxaloacetate (M00011)
* Gluconeogenesis, oxaloacetate => fructose-6P (M00003)
* Pyruvate oxidation, pyruvate => acetyl-CoA (M00307)
* Methylcitrate cycle (M00982)
